TRNA-queuosine biosynthesis in Janthinobacterium tructae

Class: tRNA modification. Proteins placed by automatic annotation (unreviewed entries).

Member: preQ1 synthase (EC 1.7.1.13). Genes: queF (FJQ89_20695, A0A4Y6RI02)
  7-aminomethyl-7-carbaguanine + 2 NADP(+) = 7-cyano-7-carbaguanine + 2 NADPH + 3 H(+) [RHEA:13409]
Member: tRNA-guanosine(34) preQ1 transglycosylase (EC 2.4.2.29). Genes: tgt (FJQ89_16800, A0A4Y6RG44)
  7-aminomethyl-7-carbaguanine + guanosine(34) in tRNA = 7-aminomethyl-7-carbaguanosine(34) in tRNA + guanine [RHEA:24104]
Member: S-adenosylmethionine:tRNA ribosyltransferase-isomerase (EC 2.4.99.17). Genes: queA (FJQ89_16805, A0A4Y6RHQ3)
  7-aminomethyl-7-carbaguanosine(34) in tRNA + S-adenosyl-L-methionine = epoxyqueuosine(34) in tRNA + adenine + L-methionine + 2 H(+) [RHEA:32155]
Member: epoxyqueuosine reductase (EC 1.17.99.6). Genes: queG (FJQ89_14250, A0A4Y6RGN1)
  epoxyqueuosine(34) in tRNA + AH2 = queuosine(34) in tRNA + A + H2O [RHEA:32159]
